Pathway: Cationic antimicrobial peptide (CAMP) resistance - Sphingosinicella microcystinivorans
KEGG pathway smic01503
Organism: Sphingosinicella microcystinivorans (Prokaryotes > Bacteria > Alphaproteobacteria > Sphingosinicella)
Derived from the reference map by orthology, which does not show that the pathway is active here.
Class: Human Diseases > Drug resistance: antimicrobial

[Interactions and regulation (reference wiring, genes placed by orthology)]
* SmB9_23040 [acrA]/SmB9_16840 [acrA] binds acrF/acrB2.
* The complex of SmB9_23040 [acrA]/SmB9_16840 [acrA] + acrF/acrB2 binds SmB9_24420 [tolC].

[Genes]
* SmB9_23640: N-acetylmuramoyl-L-alanine amidase [K01448; EC 3.5.1.28]
* SmB9_05900: serine protease [K04771; EC 3.4.21.107]
* ppiA (SmB9_20120): peptidyl-prolyl cis-trans isomerase [K03767; EC 5.2.1.8]
* SmB9_02040: hypothetical protein [K03767; EC 5.2.1.8]
* SmB9_33220: peptidyl-prolyl cis-trans isomerase [K03767; EC 5.2.1.8]
* SmB9_23040: MexH family multidrug efflux RND transporter periplasmic adaptor subunit [K03585]
* SmB9_16840: hemolysin D [K03585]
* acrF (SmB9_23030): multidrug transporter [K18138]
* acrB2 (SmB9_16850): multidrug efflux RND transporter permease subunit [K18138]
* SmB9_24420: type I secretion protein TolC [K12340]
* SmB9_18200: hypothetical protein [K14205; EC 2.3.2.3]
